Pathway: Citrate cycle (TCA cycle) - Poecilia latipinna (sailfin molly)
KEGG pathway plai00020
Organism: Poecilia latipinna (sailfin molly) (Eukaryotes > Animals > Fishes > other Teleostei)
Derived from the reference map by orthology, which does not show that the pathway is active here.
Class: Metabolism > Carbohydrate metabolism

The citrate cycle (TCA cycle, Krebs cycle) is an important aerobic pathway for the final steps of the oxidation of carbohydrates and fatty acids. The cycle starts with acetyl-CoA, the activated form of acetate, derived from glycolysis and pyruvate oxidation for carbohydrates and from beta oxidation of fatty acids. The two-carbon acetyl group in acetyl-CoA is transferred to the four-carbon compound of oxaloacetate to form the six-carbon compound of citrate. In a series of reactions two carbons in citrate are oxidized to CO2 and the reaction pathway supplies NADH for use in the oxidative phosphorylation and other metabolic processes. The pathway also supplies important precursor metabolites including 2-oxoglutarate. At the end of the cycle the remaining four-carbon part is transformed back to oxaloacetate. According to the genome sequence data, many organisms seem to lack genes for the full cycle, but contain genes for specific segments.

## Citrate cycle (TCA cycle, Krebs cycle) (module M00009, complete in this genome)
(1) Acetyl-CoA + Oxaloacetate <=> Citrate. Citrate + CoA <=> Acetyl-CoA + H2O + Oxaloacetate (R00351, EC 2.3.3.1). Catalysed by citrate synthase: cs (106936182).
(2) Citrate <=> Isocitrate. Citrate <=> cis-Aconitate + H2O (R01325, EC 4.2.1.3). Catalysed by aconitate hydratase: aco1 (106941332), aco2 (106961587), 106935930. Then: Isocitrate <=> cis-Aconitate + H2O (R01900, EC 4.2.1.3). Catalysed by aconitate hydratase: aco1, aco2, 106935930. Alternatively: Citrate <=> Isocitrate (R01324, EC 4.2.1.3). Catalysed by aconitate hydratase: aco1, aco2, 106935930.
(3) Isocitrate => 2-Oxoglutarate. Isocitrate + NADP+ <=> Oxalosuccinate + NADPH + H+ (R01899, EC 1.1.1.42). Catalysed by isocitrate dehydrogenase: idh1 (106957299), idh2 (106953397), idh2 (106953783). Then: Oxalosuccinate <=> 2-Oxoglutarate + CO2 (R00268, EC 1.1.1.42). Catalysed by isocitrate dehydrogenase: idh1, idh2. Alternatively: Isocitrate + NADP+ <=> 2-Oxoglutarate + CO2 + NADPH + H+ (R00267, EC 1.1.1.42). Catalysed by isocitrate dehydrogenase: idh1, idh2. Alternatively: Isocitrate + NAD+ <=> 2-Oxoglutarate + CO2 + NADH + H+ (R00709, EC 1.1.1.41). Catalysed by isocitrate dehydrogenase (NAD+): idh3b (106949172), idh3a (106956557), idh3g (106935736), 106938657.
(4) 2-Oxoglutarate + Enzyme N6-(lipoyl)lysine => [Dihydrolipoyllysine-residue succinyltransferase] S-succinyldihydrolipoyllysine. 2-Oxoglutarate + Thiamin diphosphate <=> 3-Carboxy-1-hydroxypropyl-ThPP + CO2 (R00621, EC 1.2.4.2). Catalysed by 2-oxoglutarate dehydrogenase E1 component: ogdha (106953380), ogdhb (106948124). Then: 3-Carboxy-1-hydroxypropyl-ThPP + Enzyme N6-(lipoyl)lysine <=> [Dihydrolipoyllysine-residue succinyltransferase] S-succinyldihydrolipoyllysine + Thiamin diphosphate (R03316, EC 1.2.4.2). Catalysed by 2-oxoglutarate dehydrogenase E1 component: ogdha, ogdhb. Alternatively: 2-Oxoglutarate + Enzyme N6-(lipoyl)lysine <=> [Dihydrolipoyllysine-residue succinyltransferase] S-succinyldihydrolipoyllysine + CO2 (R01700, EC 1.2.4.2). Catalysed by 2-oxoglutarate dehydrogenase E1 component: ogdha, ogdhb.
(5) [Dihydrolipoyllysine-residue succinyltransferase] S-succinyldihydrolipoyllysine <=> Succinyl-CoA + Enzyme N6-(dihydrolipoyl)lysine. Succinyl-CoA + Enzyme N6-(dihydrolipoyl)lysine <=> CoA + [Dihydrolipoyllysine-residue succinyltransferase] S-succinyldihydrolipoyllysine (R02570, EC 2.3.1.61). Catalysed by 2-oxoglutarate dehydrogenase E2 component (dihydrolipoamide succinyltransferase): 106941829, dlst (106957672).
(6) Enzyme N6-(dihydrolipoyl)lysine <=> Enzyme N6-(lipoyl)lysine. Enzyme N6-(dihydrolipoyl)lysine + NAD+ <=> Enzyme N6-(lipoyl)lysine + NADH + H+ (R07618, EC 1.8.1.4). Catalysed by dihydrolipoyl dehydrogenase: dld (106961302).
(7) Succinyl-CoA <=> Succinate. GTP + Succinate + CoA <=> GDP + Orthophosphate + Succinyl-CoA (R00432, EC 6.2.1.4). Catalysed by succinyl-CoA synthetase alpha subunit: suclg1 (106949929); succinyl-CoA synthetase beta subunit: suclg2 (106957145), sucla2 (106940792). Alternatively: ITP + Succinate + CoA <=> IDP + Orthophosphate + Succinyl-CoA (R00727, EC 6.2.1.4). Catalysed by succinyl-CoA synthetase alpha subunit: suclg1; succinyl-CoA synthetase beta subunit: suclg2, sucla2.
(8) Succinate <=> Fumarate. Quinone + Succinate <=> Hydroquinone + Fumarate (R02164, EC 1.3.5.1). Catalysed by succinate dehydrogenase (ubiquinone) flavoprotein subunit: sdha (106964248); succinate dehydrogenase (ubiquinone) iron-sulfur subunit: 106947826, sdhb (106960349); succinate dehydrogenase (ubiquinone) cytochrome b560 subunit: sdhc (106962319); succinate dehydrogenase (ubiquinone) membrane anchor subunit: sdhd (106935004).
(9) Fumarate <=> (S)-Malate. (S)-Malate <=> Fumarate + H2O (R01082, EC 4.2.1.2). Catalysed by fumarate hydratase, class II: fh (106955280).
(10) (S)-Malate <=> Oxaloacetate. (S)-Malate + NAD+ <=> Oxaloacetate + NADH + H+ (R00342, EC 1.1.1.37). Catalysed by malate dehydrogenase: mdh1ab (106955506), mdh1 (106937062); malate dehydrogenase: mdh2 (106939839).

## Pyruvate oxidation, pyruvate => acetyl-CoA (module M00307, complete in this genome)
(1) Pyruvate + Thiamin diphosphate => 2-(alpha-Hydroxyethyl)thiamine diphosphate. Pyruvate + Thiamin diphosphate <=> 2-(alpha-Hydroxyethyl)thiamine diphosphate + CO2 (R00014, EC 1.2.4.1). Catalysed by pyruvate dehydrogenase E1 component subunit alpha: 106934742, pdha1a (106952394); pyruvate dehydrogenase E1 component subunit beta: pdhb (106954480).
(2) 2-(alpha-Hydroxyethyl)thiamine diphosphate + Enzyme N6-(lipoyl)lysine <=> [Dihydrolipoyllysine-residue acetyltransferase] S-acetyldihydrolipoyllysine + Thiamin diphosphate (R03270, EC 1.2.4.1). Catalysed by pyruvate dehydrogenase E1 component subunit alpha: 106934742, pdha1a; pyruvate dehydrogenase E1 component subunit beta: pdhb.
(3) [Dihydrolipoyllysine-residue acetyltransferase] S-acetyldihydrolipoyllysine <=> Acetyl-CoA + Enzyme N6-(dihydrolipoyl)lysine. Acetyl-CoA + Enzyme N6-(dihydrolipoyl)lysine <=> CoA + [Dihydrolipoyllysine-residue acetyltransferase] S-acetyldihydrolipoyllysine (R02569, EC 2.3.1.12). Catalysed by pyruvate dehydrogenase E2 component (dihydrolipoyllysine-residue acetyltransferase): dlat (106956149).
- Alternative to steps 1-3: Pyruvate => Acetyl-CoA. Pyruvate + CoA + NAD+ <=> Acetyl-CoA + CO2 + NADH + H+ (R00209, EC 1.2.1.104). Catalysed by pyruvate dehydrogenase E1 component subunit alpha: 106934742, pdha1a; pyruvate dehydrogenase E1 component subunit beta: pdhb; dihydrolipoyl dehydrogenase: dld; pyruvate dehydrogenase E2 component (dihydrolipoyllysine-residue acetyltransferase): dlat.
(4) Enzyme N6-(dihydrolipoyl)lysine <=> Enzyme N6-(lipoyl)lysine. Reaction R07618 (dld), as in step 6 of module M00009.

## Further reactions
- Acetyl-CoA + Oxaloacetate <=> Citrate. ATP + Citrate + CoA <=> ADP + Orthophosphate + Acetyl-CoA + Oxaloacetate (R00352, EC 2.3.3.8). Catalysed by ATP citrate (pro-S)-lyase: 106949824, aclya (106950771).
- Oxaloacetate => Phosphoenolpyruvate. GTP + Oxaloacetate <=> GDP + Phosphoenolpyruvate + CO2 (R00431, EC 4.1.1.32). Catalysed by phosphoenolpyruvate carboxykinase (GTP): pck1 (106957076), pck2 (106963429).
- Oxaloacetate => Phosphoenolpyruvate. ITP + Oxaloacetate <=> IDP + Phosphoenolpyruvate + CO2 (R00726, EC 4.1.1.32). Catalysed by phosphoenolpyruvate carboxykinase (GTP): pck1, pck2.
- Pyruvate => Oxaloacetate. ATP + Pyruvate + HCO3- <=> ADP + Orthophosphate + Oxaloacetate (R00344, EC 6.4.1.1). Catalysed by pyruvate carboxylase: pcxb (106954387).

## Compounds on the reference map, across all species
Pyruvate; Acetyl-CoA; 2-Oxoglutarate; Oxaloacetate; Succinate; Thiamin diphosphate; Phosphoenolpyruvate; Succinyl-CoA; Fumarate; (S)-Malate; Citrate; Isocitrate; cis-Aconitate; 2-(alpha-Hydroxyethyl)thiamine diphosphate; Oxalosuccinate; 3-Carboxy-1-hydroxypropyl-ThPP; Enzyme N6-(lipoyl)lysine; Enzyme N6-(dihydrolipoyl)lysine; [Dihydrolipoyllysine-residue succinyltransferase] S-succinyldihydrolipoyllysine; [Dihydrolipoyllysine-residue acetyltransferase] S-acetyldihydrolipoyllysine

## Modules complete in this genome
- Citrate cycle, first carbon oxidation, oxaloacetate => 2-oxoglutarate (M00010)
- Citrate cycle, second carbon oxidation, 2-oxoglutarate => oxaloacetate (M00011)
- Gluconeogenesis, oxaloacetate => fructose-6P (M00003)
- Citrate cycle (TCA cycle, Krebs cycle) (M00009)
- Pyruvate oxidation, pyruvate => acetyl-CoA (M00307)

## Related pathways
- Glycolysis / Gluconeogenesis; Ascorbate and aldarate metabolism; Fatty acid biosynthesis; Fatty acid elongation; Fatty acid degradation; Oxidative phosphorylation; Arginine biosynthesis; Alanine, aspartate and glutamate metabolism; Valine, leucine and isoleucine degradation; Tyrosine metabolism; D-Amino acid metabolism; Glyoxylate and dicarboxylate metabolism
